Pathway: Teichoic acid biosynthesis - Janibacter terrae
KEGG pathway jtr00552
Organism: Janibacter terrae (Prokaryotes > Bacteria > Actinomycetota > Janibacter)
Genes are placed on KEGG's reference pathway by orthology. The organism may not use every step.
Only part of this genome's gene assignments is listed here.
Class: Metabolism > Glycan biosynthesis and metabolism

[Reactions]
- UDP-N-acetyl-D-glucosamine + di-trans,poly-cis-Undecaprenyl phosphate => N-Acetyl-alpha-D-glucosaminyl-diphospho-ditrans,octacis-undecaprenol. UDP-N-acetyl-D-glucosamine + di-trans,poly-cis-Undecaprenyl phosphate <=> N-Acetyl-alpha-D-glucosaminyl-diphospho-ditrans,octacis-undecaprenol + UMP (R12859, EC 2.7.8.33). Catalysed by UDP-GlcNAc:undecaprenyl-phosphate/decaprenyl-phosphate GlcNAc-1-phosphate transferase: V3C34_07210.
